L-tryptophan degradation via kynurenine pathway in Aspergillus novoparasiticus

Class: Amino-acid degradation. Proteins placed by automatic annotation (unreviewed entries).

Sub-pathway: L-kynurenine from L-tryptophan
Step 2 of 2: arylformamidase (EC 3.5.1.9). Genes: BDV33DRAFT_168841 (A0A5N6EXN6)
  N-formyl-L-kynurenine + H2O = L-kynurenine + formate + H(+) [RHEA:13009]
